One subsystem of EMBL GEMs Lentzea guizhouensis DHS C013, a genome-scale metabolic model of Lentzea guizhouensis DHS C013: 3 reactions and 5 genes.
The model file names no subsystems; reactions are grouped by the subsystem or pathway that their identifiers have in BiGG, VMH, KEGG or MetaCyc, so a group may be only a fragment of its pathway.

- NAD+ + R Acetoin → H+ + NADH + Diacetyl in the cytosol. Acetoin dehydrogenase (EC 1.1.1.303), encoded by WP_065918596.1.
- NADP+ + R Acetoin → H+ + NADPH + Diacetyl in the cytosol. Acetoin dehydrogenase, encoded by WP_065918596.1.
- CO2 + H2O ⇌ H+ + Bicarbonate in the cytosol. HCO3 equilibration reaction (EC 4.2.1.1), encoded by WP_065915148.1 or WP_065916918.1 or WP_065918232.1 or WP_065921294.1 (can also be spontaneous).

Genes: WP_065918596.1, WP_065915148.1, WP_065916918.1, WP_065918232.1, WP_065921294.1

Subsystem: Butanoate metabolism